# Redox homeostasis > enzymatic reactive oxygen scavenging > catalase

Organism: Amborella trichopoda
Source: MapMan bin assignment (PLAZA 5.0)

Genes assigned to this bin (2):
- ATR0661G135
- ATR0661G170

Identifier: 10.2.2
Parent bin: Redox homeostasis > enzymatic reactive oxygen scavenging
